Organism: Marinitoga piezophila KA3. Proteins placed by automatic annotation (unreviewed entries).

Sub-pathway: dimethylallyl diphosphate from (2E)-4-hydroxy-3-methylbutenyl diphosphate
Step 1 of 1: 4-hydroxy-3-methylbut-2-enyl diphosphate reductase (EC 1.17.7.4). Genes: ispH (Marpi_0666, H2J643)
  dimethylallyl diphosphate + 2 oxidized [2Fe-2S]-[ferredoxin] + H2O = (2E)-4-hydroxy-3-methylbut-2-enyl diphosphate + 2 reduced [2Fe-2S]-[ferredoxin] + 2 H(+) [RHEA:24825]
  isopentenyl diphosphate + 2 oxidized [2Fe-2S]-[ferredoxin] + H2O = (2E)-4-hydroxy-3-methylbut-2-enyl diphosphate + 2 reduced [2Fe-2S]-[ferredoxin] + 2 H(+) [RHEA:24488]

Pathway: dimethylallyl diphosphate biosynthesis (isoprenoid biosynthesis) in Marinitoga piezophila KA3.
